Organism: Thiocapsa roseopersicina. Proteins placed by automatic annotation (unreviewed entries).

Sub-pathway: pyridoxine 5'-phosphate from D-erythrose 4-phosphate
Step 3 of 5: phosphoserine transaminase (EC 2.6.1.52). Genes: serC (SAMN05421783_101380, A0A1H2QR16)
  4-(phosphooxy)-L-threonine + 2-oxoglutarate = (R)-3-hydroxy-2-oxo-4-phosphooxybutanoate + L-glutamate [RHEA:16573]
  O-phospho-L-serine + 2-oxoglutarate = 3-phosphooxypyruvate + L-glutamate [RHEA:14329]
Step 4 of 5: 4-hydroxythreonine-4-phosphate dehydrogenase (EC 1.1.1.262). Genes: pdxA (SAMN05421783_10640, A0A1H2UYP9)
  4-(phosphooxy)-L-threonine + NAD(+) = 3-amino-2-oxopropyl phosphate + CO2 + NADH [RHEA:32275]
Step 5 of 5: pyridoxine 5'-phosphate synthase (EC 2.6.99.2). Genes: pdxJ (SAMN05421783_104144, A0A1H2TS81)
  3-amino-2-oxopropyl phosphate + 1-deoxy-D-xylulose 5-phosphate = pyridoxine 5'-phosphate + phosphate + 2 H2O + H(+) [RHEA:15265]

Pathway: pyridoxine 5'-phosphate biosynthesis (cofactor biosynthesis) in Thiocapsa roseopersicina.
